# miR-369-3p (seed AUAAUAC)

Organism: Macaca mulatta
Source: TargetScanHuman 8.0
Method: default predictions from seed matches in 3' UTRs; a lower score predicts stronger repression; sites lie in this species' sequence aligned to the human 3' UTR, and genes are matched by the human symbol

Members: mml-miR-369-3p AAUAAUACAUGGUUGAUCUUU

Cumulative weighted context++ score -0.4 or lower (5):
AP1S3, CEBPB, COA8, PNRC1, SOX1

Score from -0.4 to -0.2 (58):
FYN, SEC23A, CNOT8, HSPH1, SOX4, PRKAB2, COQ10B, LTBP1, SLC35F5, ARL2BP, CAPZA2, NPY1R, PHACTR3, UBE2E2, ARID2, VASH2, RC3H1, TMEFF2, RANBP9, VEGFC, LOC706619, HOMER1, CBX4, OCIAD1, CHIC2,
NR2F2, RASSF8, FEZF1, HAO1, BIRC3, MCFD2, SMAD6, UGCG, EYA1, CCNE2, FAM135A, RAB10, DESI1, CRK, PGRMC1, CFL2, H3F3B, FZD8, CCNG2, WDR20, CEBPA, PPM1D, GPR27, OSTM1, FBXL3,
SMIM15, C14H11orf58, TRAPPC8, DCTN6, PAXIP1, TCAIM, ZEB2, CNBP

Score weaker than -0.2, or not scored (537):
TRPM7, MYO10, CREBRF, RGS7BP, WBP4, TUT4, PPP1R9A, GRAMD1B, IPO5, TSC22D2, RBFOX2, SEMA5A, ZER1, PCDHA6, AFF4, NRDE2, EGR2, NKAIN2, CDH20, ATF2, RBM27, MRTFB, TRPV3, KCNJ3, TIMP2,
NTN1, NPTX2, CACNA1C, ZBTB43, ATAD5, MAPK1IP1L, TET3, CHMP5, PTPRG, DMD, PCDHA12, RAI1, IRAG1, SATB1, TCF12, ZNF81, TAOK1, SNX29, PPARGC1B, EBF1, GFRA2, ARHGAP20, STK38L, PAPPA2, HSPE1-MOB4,
PDPK1, GBX2, TMEM108, HEG1, SEZ6, NFIX, GOPC, ST3GAL3, RABGAP1L, EP300, NCBP1, NCK1, RSBN1, CELF2, PRKCA, CDYL2, MEX3A, PELI1, PPP2R2C, ADAM10, DYRK1A, SEMA3D, NKD1, DCLK1, UBE2J1,
PAQR3, ADAMTS3, WNT3, SLC6A5, KDR, SNTB2, MARCHF9, RFX4, KLF7, BZRAP1, PAX6, PIANP, FOXG1, NIPBL, SEMA3A, MBTD1, PLCG1, SCOC, NRG2, SOX8, RELCH, KCNN3, FOXD3, CREB1, RYBP,
SCN3B, TNRC6B, YOD1, RBFOX3, RIPOR2, FBXO42, PLXNA2, SLK, UBN2, TEAD3, PI4KB, ACVR2B, PLEKHM3, LARP4B, NR6A1, SKI, GJC1, EPS8L2, YAF2, BHLHE40, SMARCA1, CYBRD1, KMT2A, MON2, AFAP1L2,
MYLK, ZZZ3, NMT1, HK1, EPB41, PCDHA5, GRIA1, CNOT7, ETV5, LIMK1, ATMIN, ZEB1, VSNL1, AC012215.1, CILK1, RORA, LCA5, SCN5A, MBD5, MGAT3, ADGRA2, ZBTB38, SPPL2A, SNTB1, RNF13,
IQSEC2, LRP1, PDE4A, RNF38, CDH2, IL1RAPL1, BMP2, SCAF4, CNOT6, HOXB3, AHSA2, PLXNC1, OXR1, TRPM3, MSX1, SLC25A16, RAB4A, GTPBP1, HCFC1, DMXL1, MAP2K6, GOLM2, NCOA2, ABR, DENND5A,
MED13, ARFGEF3, SPACA1, ABCE1, SMAD2, PDE7A, FABP2, JCAD, CAND1, HOXD11, ZNHIT6, MSI2, ZCCHC24, SLIT3, CYP26B1, BMPER, MYLK4, AGFG2, SHOC2, STOX2, CEP85L, MYO9A, GOLGA1, ZNF423, HAPLN1,
PRKG1, FAF2, NFIB, APBB2, PCDHA11, UBAP1, RPS6KA3, NCOA3, TAFA2, ZCCHC14, KDM7A, CD47, SETD1B, RBM33, ZNF436, TMEM65, SLCO4C1, GSK3B, SRSF7, EFNB2, SPRED1, CPT1A, AEBP2, CHL1, DIAPH2,
CSRNP3, ZNF281, SLC6A1, ZDHHC21, DCP2, POP1, KIAA0087, UBE2E3, DSG3, LDLRAD4, FLRT3, DLG3, PHACTR2, ZNF521, TLN1, RAB1A, JMJD1C, KLHL3, RAB5B, FAM107B, ELAC2, AP5M1, PCGF3, CSMD2, TMEM185B,
MGAT4A, ETV3, SHISA6, CHSY1, SUN2, DORIP1, MFAP3L, PCDH10, PAPPA, BACE1, PPTC7, DENND4A, GLG1, ZFAND5, SETD2, PCDHA3, ADCY5, COG3, FRMD5, MED12L, TGFBR1, SMG1, B3GNT1, YTHDF3, ZNF771,
MINDY2, MSN, SEC63, DNAJB14, ATP8B2, GSE1, GIT2, MOB4, DNAJC6, TCF4, CAMK4, CRTC2, OCRL, CRNKL1, SAP30, AFF3, WNT2B, CLIP4, PCDHA10, MBNL1, RNF44, TMEM168, RBMS1, RNF11, KCMF1,
GRIN2A, E2F7, CYFIP1, PHF21A, GAS7, PLPP3, FNIP1, ARHGEF26, UBE2H, ADGRL2, TBX4, OPA1, TBC1D9, ESRP1, ZFHX4, UNC5D, GPR50, ST8SIA2, RECK, PCDHA13, NUAK1, PDE4D, EFNA5, FOSB, CDC73,
ABCG1, HAPSTR1, ZFAND6, ANTXR2, TTBK2, BICD2, PRIMA1, UVRAG, PTEN, CBL, AMFR, KIAA1199, CHD7, MMP16, CHRM2, PLPPR4, PCDHAC1, CKAP2L, AMER2, RBPJ, CNOT2, KIAA1432, GREM1, MEF2D, SEC62,
RER1, PCDHAC2, DIP2C, ZNF566, STRN, FOXN2, LYSMD3, KCNK12, MDFIC, CA5B, PCDH19, ACLY, P2RY1, ZDHHC17, PKIA, PCDHA9, OSBP, PCDHA2, UST, HGF, EPHA8, EDAR, LIN7A, NHLRC2, FZD5,
EIF3A, RNF214, UBA6, PCDHA7, PTPN12, ZSWIM6, PAPOLA, G2E3, DST, ACTN4, CAPZA1, ETV6, DZIP1L, TLN2, GABRB3, HEY2, RAPGEF2, MLK4, ZNF395, CEP41, IGSF10, ARHGEF40, LSAMP, CEP350, INHBB,
BMP3, BSDC1, NFIA, ABAT, ZC3H7B, MSL2, PPP1R12A, ECE1, PURG, SF1, PDZD8, FLJ20373, CRTAP, EIF2S2, TUBB, KLF8, NOG, BMPR2, PRIM1, SP3, PPP1R3F, NUMBL, KLF3, ID4, SCN2B,
ZDHHC5, VCPIP1, FAM216A, HECTD1, PCDHA1, ANXA4, GATAD2B, TNRC6A, SNX1, SNX17, PTPN21, RAB3GAP2, INO80D, NUP37, ARID4A, CDK14, DNAJB5, FOXO1, DSEL, ANKRD40, ZFAND4, PCDHA8, STXBP5, FRK, C7orf41,
RORB, MEIS1, EGLN1, PDE3B, NPTX1, SPPL3, PPM1A, SCN1A, ZDHHC9, IL10, ONECUT2, SLC30A1, FGD6, MBNL2, PITPNC1, ZNF697, SRPK2, STYX, RASA2, CDK19, VAMP2, BAZ2B, SRCIN1, PRRC2C, PMPCB,
CCDC93, PLCE1, RAB2A, HUNK, GABPB2, TENM1, C17orf85, FLT1, CASR, SLTM, AFG3L2, PLD5, IREB2, USP30, STX17, SLC6A17, CDC42BPG, HSPA4, PCDHA4, CCNL1, CLIC4, SHANK3, TMEM38B, GABPA, PIK3CA,
ADNP, TXNDC5, AP2A1, HIPK2, HLF, FREM1, MFN1, TULP4, TGFA, GTPBP10, FNIP2, TAF4B, PIKFYVE, PDE8B, SLC24A2, LARP1, CHD6, TOR1AIP1, AGPAT3, PARP8, TACC1, QKI, GPRIN3, APP, LRCH2,
HOXA11, PDE7B, VWC2, PHRF1, SEPHS1, MAP2, AKT1, CNKSR3, NF1, KIRREL1, AFF1, NBR1
